Regulon: LOC_Os01g51610 targets (part 2 of 2)
Species: Oryza sativa Japonica Group
Database: PlantRegMap

Genes with the motif in their promoter, continued:
LOC_Os11g44420, LOC_Os01g07530, LOC_Os12g07700, LOC_Os09g11780, LOC_Os06g15390, LOC_Os12g16010, LOC_Os11g10370, LOC_Os09g38460, LOC_Os02g48000, LOC_Os03g27610, LOC_Os02g40490, LOC_Os02g53920, LOC_Os04g18020, LOC_Os04g03390, LOC_Os10g26990, LOC_Os08g42780, LOC_Os09g13510, LOC_Os10g24480, LOC_Os07g44080, LOC_Os07g38200, LOC_Os02g14430, LOC_Os07g24840, LOC_Os10g27110, LOC_Os02g54610, LOC_Os01g10670,
LOC_Os11g36420, LOC_Os09g32340, LOC_Os07g10290, LOC_Os10g04490, LOC_Os02g19690, LOC_Os08g04520, LOC_Os06g21050, LOC_Os11g31740, LOC_Os12g12640, LOC_Os01g72270, LOC_Os02g02770, LOC_Os03g12920, LOC_Os03g64390, LOC_Os12g32030, LOC_Os02g24950, LOC_Os04g24940, LOC_Os03g32910, LOC_Os02g12470, LOC_Os01g25430, LOC_Os04g48190, LOC_Os04g54450, LOC_Os05g51820, LOC_Os12g28050, LOC_Os05g18250, LOC_Os06g33100,
LOC_Os03g60720, LOC_Os02g21280, LOC_Os02g09330, LOC_Os12g24020, LOC_Os11g02389, LOC_Os05g48950, LOC_Os04g38280, LOC_Os07g30160, LOC_Os01g48874, LOC_Os01g14540, LOC_Os02g20750, LOC_Os03g40770, LOC_Os10g21420, LOC_Os11g31120, LOC_Os01g13560, LOC_Os11g35580, LOC_Os05g35810, LOC_Os07g27850, LOC_Os07g32680, LOC_Os01g34730, HKT2;4, LOC_Os01g07870, LOC_Os06g25940, LOC_Os02g36450, LOC_Os03g17020,
LOC_Os01g28030, LOC_Os05g29090, LOC_Os11g01590, LOC_Os06g40784, LOC_Os02g55649, LOC_Os05g38960, LOC_Os04g01710, LOC_Os08g10490, LOC_Os04g37760, LOC_Os03g02330, LOC_Os08g41290, LOC_Os03g09230, LOC_Os03g24540, LOC_Os12g11210, LOC_Os06g16680, LOC_Os06g32610, LOC_Os03g57430, LOC_Os03g46900, LOC_Os07g31790, LOC_Os09g08960, LOC_Os09g26160, LOC_Os06g39330, LOC_Os04g06510, LOC_Os06g46690, LOC_Os04g41270,
LOC_Os02g42420, LOC_Os08g39390, LOC_Os07g27960, LOC_Os05g34170, LOC_Os12g43380, LOC_Os11g42110, LOC_Os05g31320, LOC_Os05g20940, LOC_Os03g50410, LOC_Os06g12350, LOC_Os04g23390, LOC_Os09g29100, LOC_Os01g68820, LOC_Os02g55810, LOC_Os10g02360, LOC_Os08g04240, LOC_Os09g01520, LOC_Os01g08440, LOC_Os10g12050, LOC_Os04g41650, LOC_Os03g55874, LOC_Os08g43140, LOC_Os01g56764, LOC_Os02g10540, LOC_Os12g09350,
LOC_Os01g10170, LOC_Os07g28890, LOC_Os04g44510, LOC_Os10g28110, LOC_Os01g21490, LOC_Os04g53070, LOC_Os04g31550, LOC_Os07g46510, PRX112, LOC_Os12g44110, LOC_Os01g04710, LOC_Os07g08860, LOC_Os05g43100, LOC_Os10g33484, LOC_Os08g29100, LOC_Os09g20180, LOC_Os11g05260, LOC_Os09g23939, LOC_Os02g14490, LOC_Os07g05670, LOC_Os11g42490, LOC_Os04g31900, LOC_Os06g44300, LOC_Os03g27054, LOC_Os11g13530,
LOC_Os12g08760, LOC_Os05g08110, LOC_Os09g24159, LOC_Os05g24630, LOC_Os10g28370, LOC_Os05g28980, LOC_Os05g30010, LOC_Os08g43950, LOC_Os05g16060, LOC_Os07g42520, LOC_Os09g06320, LOC_Os04g21160, LOC_Os12g34670, LOC_Os07g05650, LOC_Os02g01300, LOC_Os08g26980, LOC_Os05g05300, LOC_Os09g18330, LOC_Os12g13270, LOC_Os11g14210, LOC_Os05g11580, LOC_Os10g29360, LOC_Os09g19420, LOC_Os11g26280, LOC_Os02g36210,
LOC_Os09g23948, LOC_Os07g22260, LOC_Os07g19160, LOC_Os07g46000, LOC_Os07g09450, LOC_Os08g40850, LOC_Os05g25560, LOC_Os03g17030, LOC_Os06g35165, LOC_Os05g50990, LOC_Os08g07330, LOC_Os09g03380, LOC_Os07g47640, LOC_Os12g17710, LOC_Os08g17720, LOC_Os04g46630, LOC_Os10g23820, LOC_Os09g34260, LOC_Os11g02570, LOC_Os12g36300, LOC_Os08g31850, LOC_Os02g52850, LOC_Os10g05990, LOC_Os03g01810, LOC_Os07g27880,
LOC_Os06g21010, LOC_Os07g44930, LOC_Os08g02730, LOC_Os08g02140, LOC_Os08g01170, LOC_Os04g38230, LOC_Os12g37200, LOC_Os07g44610, LOC_Os04g45450, LOC_Os06g35550, LOC_Os06g23910, LOC_Os01g61160, LOC_Os03g24339, LOC_Os06g16700, LOC_Os06g13430, LOC_Os10g34896, LOC_Os02g55010, LOC_Os05g48580, LOC_Os01g13880, LOC_Os12g16710, LOC_Os07g08934, LOC_Os01g49430, LOC_Os03g58000, LOC_Os10g05750, LOC_Os11g11860,
LOC_Os07g33740, LOC_Os07g35540, LOC_Os06g08970, LOC_Os01g05380, LOC_Os09g25560, LOC_Os04g35660, LOC_Os09g37860, LOC_Os05g03770, LOC_Os02g18990, LOC_Os02g47490, LOC_Os12g05870, LOC_Os02g20560, LOC_Os03g01800, LOC_Os01g04814, LOC_Os11g45960, LOC_Os11g04970, LOC_Os02g46962, LOC_Os07g08000, LOC_Os11g06870, LOC_Os06g35660, LOC_Os06g06340, LOC_Os10g41160, LOC_Os01g62530, LOC_Os12g42000, LOC_Os10g33070,
LOC_Os06g44210, LOC_Os03g26650, LOC_Os08g38870, LOC_Os11g32260, LOC_Os02g03240, LOC_Os01g28380, LOC_Os10g20830, LOC_Os12g31210, LOC_Os11g42870, LOC_Os09g38784, LOC_Os08g40600, LOC_Os05g23440, LOC_Os03g27390, LOC_Os08g22034, LOC_Os12g12990, LOC_Os10g28960, LOC_Os02g42570, LOC_Os06g49300, LOC_Os02g52700, LOC_Os10g36848, LOC_Os05g49390, LOC_Os02g20010, LOC_Os11g34440, LOC_Os05g18860, LOC_Os11g03000,
LOC_Os01g42410, LOC_Os04g49100, LOC_Os01g64430, LOC_Os01g71070, LOC_Os11g39450, LOC_Os08g25850, LOC_Os04g23610, LOC_Os12g02060, LOC_Os11g01460, LOC_Os01g44970, LOC_Os11g04910, LOC_Os02g08270, LOC_Os03g26510, LOC_Os08g34800, LOC_Os08g07070, LOC_Os12g24140, LOC_Os08g28280, LOC_Os11g27730, LOC_Os09g26540, LOC_Os09g24038, LOC_Os07g47194, LOC_Os02g47680, LOC_Os02g50404, LOC_Os06g29550, LOC_Os12g10930,
LOC_Os02g10660, LOC_Os03g59060, LOC_Os11g08680, LOC_Os02g20760, LOC_Os09g27070, LOC_Os05g08670, LOC_Os11g15210, LOC_Os03g42910, LOC_Os06g01934, LOC_Os02g44654, LOC_Os03g62330, LOC_Os07g04900, LOC_Os07g25370, LOC_Os03g18650, LOC_Os10g25349, LOC_Os10g05970, LOC_Os03g18320, LOC_Os05g50180, LOC_Os05g38510, LOC_Os06g30740, LOC_Os08g22300, LOC_Os12g26180, LOC_Os01g58550, LOC_Os01g07670, LOC_Os12g43450,
LOC_Os04g05400, LOC_Os02g58430, LOC_Os01g73260, LOC_Os03g08410, LOC_Os07g31610, LOC_Os07g08800, LOC_Os11g02950, LOC_Os04g54810, LOC_Os03g26730, LOC_Os07g41050, LOC_Os07g33030, LOC_Os05g02450, LOC_Os08g29770, LOC_Os03g01260, LOC_Os11g11740, LOC_Os09g08450, LOC_Os08g05320, LOC_Os10g06900, LOC_Os03g13870, LOC_Os10g25090, LOC_Os04g07590, LOC_Os01g28500, LOC_Os06g47200, LOC_Os01g15340, LOC_Os10g05695,
LOC_Os09g36370, LOC_Os08g10990, LOC_Os01g68570, LOC_Os04g39460, LOC_Os06g19360, LOC_Os07g44280, LOC_Os03g41810, LOC_Os02g38880, LOC_Os09g39034, LOC_Os01g18490, LOC_Os10g02450, LOC_Os06g39515, LOC_Os05g26926, LOC_Os07g38060, LOC_Os11g39320, LOC_Os06g04980, LOC_Os02g17030, LOC_Os05g16920, LOC_Os11g39960, LOC_Os01g09690, LOC_Os04g57270, LOC_Os03g14390, LOC_Os05g03250, LOC_Os12g01560, LOC_Os12g02500,
LOC_Os08g33720, LOC_Os12g10400, LOC_Os09g24210, LOC_Os08g06190, LOC_Os11g18730, LOC_Os09g01970, LOC_Os08g15800, LOC_Os08g40720, LOC_Os09g19800, LOC_Os11g08930, LOC_Os08g01520, LOC_Os11g33230, LOC_Os11g36500, LOC_Os09g26490, LOC_Os09g02340, LOC_Os11g15510, LOC_Os07g30690, LOC_Os09g10930, LOC_Os07g24830, LOC_Os10g18440, LOC_Os04g45490, LOC_Os04g10690, LOC_Os10g06930, LOC_Os04g33885, LOC_Os02g48940,
LOC_Os01g50430, LOC_Os08g37680, LOC_Os11g10920, LOC_Os03g39350, LOC_Os10g34902, LOC_Os07g44060, LOC_Os03g64110, LOC_Os04g27400, LOC_Os06g25150, LOC_Os07g17160, LOC_Os02g20480, LOC_Os02g32120, LOC_Os11g38980, LOC_Os01g28570, LOC_Os04g30600, LOC_Os07g08570, LOC_Os06g32720, LOC_Os07g34006, LOC_Os02g15160, LOC_Os11g15410, LOC_Os01g56030, LOC_Os07g28020, LOC_Os05g46470, LOC_Os04g58920, LOC_Os07g30020,
LOC_Os05g07310, LOC_Os01g71094, LOC_Os08g23150, LOC_Os03g28130, LOC_Os04g10410, LOC_Os10g22820, LOC_Os05g18419, LOC_Os07g42010, LOC_Os01g05710, LOC_Os06g46438, LOC_Os07g10850, LOC_Os05g01820, LOC_Os06g04860, LOC_Os08g36710, LOC_Os08g18970, LOC_Os09g24100, LOC_Os02g07700, LOC_Os02g34630, LOC_Os02g36370, LOC_Os05g31390, LOC_Os08g28530, LOC_Os04g19210, LOC_Os03g43720, LOC_Os10g34380, LOC_Os12g02760,
LOC_Os08g31030, LOC_Os10g39550, LOC_Os01g62480, LOC_Os11g04630, LOC_Os09g20940, LOC_Os12g44200, LOC_Os08g36040, LOC_Os02g46180, LOC_Os04g52090, LOC_Os11g43240, LOC_Os02g37490, LOC_Os06g11308, LOC_Os11g24140, LOC_Os01g40380, LOC_Os05g45530, LOC_Os03g48010, LOC_Os12g31710, LOC_Os05g02810, LOC_Os01g64230, LOC_Os08g01940, LOC_Os11g17130, LOC_Os06g46470, LOC_Os03g29150, LOC_Os01g14660, LOC_Os04g28370,
LOC_Os01g02870, LOC_Os04g49240, LOC_Os08g37250, LOC_Os01g42090, LOC_Os07g30640, LOC_Os12g21760, LOC_Os12g31930, LOC_Os05g09550, LOC_Os09g21750, LOC_Os03g45150, LOC_Os03g55230, LOC_Os01g48030, LOC_Os02g37570, LOC_Os01g19370, LOC_Os05g07100, LOC_Os10g11200, LOC_Os07g20610, LOC_Os11g01390, LOC_Os10g37240, LOC_Os10g22290, LOC_Os05g41580, LOC_Os01g40140, LOC_Os09g24840, LOC_Os03g62580, LOC_Os01g51260,
LOC_Os04g34010, LOC_Os05g15920, LOC_Os11g44230, LOC_Os04g34630, LOC_Os02g58560, LOC_Os04g59600, LOC_Os09g02790, LOC_Os11g35670, LOC_Os02g48100, LOC_Os09g24120, LOC_Os03g27570, LOC_Os10g16974, LOC_Os03g41540, LOC_Os01g53990, LOC_Os02g47390, LOC_Os02g41910, LOC_Os01g72990, LOC_Os02g01840, LOC_Os10g01070, LOC_Os04g18950, LOC_Os04g29110, LOC_Os12g01400, LOC_Os08g27530, LOC_Os12g17950, LOC_Os11g23760,
LOC_Os12g20430, LOC_Os03g33960, LOC_Os12g32850, LOC_Os09g13000, LOC_Os02g14460, LOC_Os11g19270, LOC_Os04g36570, LOC_Os04g05970, LOC_Os12g01570, LOC_Os06g37200, LOC_Os11g43980, LOC_Os04g06700, LOC_Os05g05390, LOC_Os01g31680, LOC_Os11g26920, LOC_Os10g23320, LOC_Os09g39750, LOC_Os01g13310, LOC_Os01g74590, LOC_Os07g01700, LOC_Os07g03409, LOC_Os12g02750, LOC_Os08g15770, LOC_Os04g35930, LOC_Os08g02190,
LOC_Os08g38550, LOC_Os01g02334, LOC_Os06g32160, LOC_Os08g43810, LOC_Os11g21840, LOC_Os04g34360, LOC_Os02g43500, LOC_Os10g13700, LOC_Os02g06760, LOC_Os05g32800, LOC_Os01g73180, LOC_Os12g07080, LOC_Os01g27760, LOC_Os02g55698, LOC_Os03g10980, LOC_Os03g02070, LOC_Os04g26160, LOC_Os09g10980, LOC_Os11g47455, LOC_Os01g21630, LOC_Os11g24070, LOC_Os04g17130, LOC_Os09g28100, LOC_Os04g04360, LOC_Os10g05930,
LOC_Os12g01820, LOC_Os06g02760, LOC_Os06g46650, LOC_Os11g05510, LOC_Os10g37350, LOC_Os07g49140, LOC_Os01g14900, LOC_Os03g26290, LOC_Os07g07420, LOC_Os03g21210, LOC_Os02g02960, LOC_Os01g37460, LOC_Os10g25900, LOC_Os10g34790, LOC_Os09g24460, LOC_Os02g18590, LOC_Os06g06440, LOC_Os12g30720, LOC_Os01g24140, LOC_Os08g09650, LOC_Os06g33450, LOC_Os08g32500, LOC_Os05g41070, LOC_Os11g12560, LOC_Os11g16280,
LOC_Os03g19420, HKT2;3, LOC_Os06g46860, LOC_Os01g12260, LOC_Os03g14850, LOC_Os06g44770, LOC_Os07g30760, LOC_Os03g52290, LOC_Os07g06199, LOC_Os12g13860, LOC_Os10g20840, LOC_Os07g10270, LOC_Os07g29880, LOC_Os01g66150, LOC_Os08g41360, LOC_Os03g25374, LOC_Os05g06920, LOC_Os02g41860, LOC_Os07g05760, LOC_Os07g08300, LOC_Os05g22730, LOC_Os10g35390, LOC_Os01g57510, LOC_Os11g47530, LOC_Os08g02880,
LOC_Os07g35790, LOC_Os08g38040, LOC_Os06g28670, LOC_Os03g20790, LOC_Os09g38680, LOC_Os06g09380, LOC_Os03g03810, LOC_Os07g47480, LOC_Os06g48530, LOC_Os12g24810, LOC_Os03g36530, LOC_Os03g26100, LOC_Os04g10500, LOC_Os03g21620, LOC_Os01g73190, LOC_Os03g11100, LOC_Os01g12010, LOC_Os06g34700, LOC_Os10g22880, LOC_Os12g37680, LOC_Os07g49250, LOC_Os01g06620, LOC_Os09g16280, LOC_Os09g06910, LOC_Os01g13680,
LOC_Os02g37380, LOC_Os12g44350, LOC_Os01g19420, LOC_Os11g22650, LOC_Os03g43910, LOC_Os09g03570, LOC_Os06g44280, LOC_Os03g41879, LOC_Os03g32220, LOC_Os02g07640, LOC_Os06g08230, LOC_Os02g24480, LOC_Os10g06620, LOC_Os01g58660, LOC_Os03g26570, LOC_Os05g48740, LOC_Os01g55690, LOC_Os12g34470, LOC_Os12g36040, LOC_Os12g09220, LOC_Os12g36430, LOC_Os09g19970, LOC_Os06g37320, LOC_Os02g30320, LOC_Os04g23040,
LOC_Os09g39670, LOC_Os05g06730, LOC_Os05g39690, LOC_Os02g01270, LOC_Os02g56410, LOC_Os06g06250, LOC_Os03g52040, LOC_Os03g25550, LOC_Os06g13880, LOC_Os01g06510, LOC_Os01g13510, LOC_Os12g11810, LOC_Os04g49150, LOC_Os04g35100, LOC_Os06g43470, LOC_Os10g28690, LOC_Os12g41520, LOC_Os12g02420, LOC_Os01g14030, LOC_Os06g18790, LOC_Os04g56500, LOC_Os01g16260, LOC_Os06g11630, LOC_Os03g53920, LOC_Os09g10990,
LOC_Os01g53260, LOC_Os01g66760, LOC_Os08g40040, LOC_Os10g05280, LOC_Os04g58470, LOC_Os03g38310, LOC_Os07g01110, LOC_Os11g19460, LOC_Os02g37130, LOC_Os09g23630, LOC_Os10g01750, LOC_Os02g54900, LOC_Os02g35970, LOC_Os04g45960, LOC_Os08g45150, LOC_Os03g43970, LOC_Os06g23140, LOC_Os12g27840, LOC_Os04g39800, LOC_Os12g05040, LOC_Os05g28060, LOC_Os04g01354, LOC_Os04g05360, LOC_Os08g15020, LOC_Os01g38880,
LOC_Os03g47310, LOC_Os08g37660, LOC_Os12g40730, LOC_Os10g29274, LOC_Os06g02360, LOC_Os07g25520, LOC_Os02g22650, LOC_Os05g11490, LOC_Os05g06520, LOC_Os10g05600, LOC_Os02g04830, LOC_Os01g12510, LOC_Os02g46090, LOC_Os10g34050, LOC_Os04g13640, LOC_Os08g27330, LOC_Os01g51800, LOC_Os01g10550, LOC_Os07g12240, LOC_Os07g04490, LOC_Os04g45950, LOC_Os06g20040, LOC_Os08g18974, LOC_Os07g44250, LOC_Os12g12480,
LOC_Os04g21730, LOC_Os10g21956, LOC_Os03g64150, LOC_Os02g29410, LOC_Os09g25690, LOC_Os03g04890, LOC_Os04g53260, LOC_Os04g08080, LOC_Os02g49090, LOC_Os04g43630, LOC_Os11g38370, LOC_Os01g10590, LOC_Os01g57610, LOC_Os10g35644, LOC_Os07g03279, LOC_Os12g35890, LOC_Os03g42500, LOC_Os06g08590, LOC_Os03g11335, LOC_Os05g40110, LOC_Os03g13530, LOC_Os09g39920, LOC_Os02g33680, LOC_Os10g26780, LOC_Os01g70710,
LOC_Os08g43690, LOC_Os10g34694, LOC_Os08g32930, LOC_Os08g09130, LOC_Os06g16960, LOC_Os12g06970, LOC_Os09g27340, LOC_Os04g22800, LOC_Os10g08240, LOC_Os03g02080, LOC_Os11g31400, LOC_Os01g73820, LOC_Os04g44610, LOC_Os10g07470, LOC_Os07g01340, LOC_Os03g16210, LOC_Os03g45550, LOC_Os01g34510, LOC_Os07g45090, LOC_Os03g14280, LOC_Os10g41560, LOC_Os04g26080, LOC_Os02g47910, LOC_Os05g06550, LOC_Os09g31080,
LOC_Os04g45410, LOC_Os11g04030, LOC_Os11g32520, LOC_Os09g35570, LOC_Os04g38460, LOC_Os05g42020, LOC_Os02g40260, LOC_Os10g06140, LOC_Os01g45600, LOC_Os12g26690, LOC_Os04g53020, LOC_Os08g35150, LOC_Os09g20400, LOC_Os03g36620, LOC_Os08g13010, LOC_Os12g38450, LOC_Os05g03640, LOC_Os09g10274, LOC_Os04g10660, LOC_Os08g13660, LOC_Os09g07480, LOC_Os05g46510, LOC_Os06g28430, LOC_Os10g39840, LOC_Os03g59370,
LOC_Os01g18710, LOC_Os03g60500, LOC_Os01g61460, LOC_Os12g06560, LOC_Os01g42790, LOC_Os12g29620, LOC_Os04g38990, LOC_Os08g29980, LOC_Os03g12440, LOC_Os11g09030, LOC_Os11g02340, LOC_Os10g36160, LOC_Os06g03960, LOC_Os02g11950, LOC_Os11g11670, LOC_Os09g32280, LOC_Os03g01550, LOC_Os08g41150, LOC_Os04g30460, LOC_Os10g33204, LOC_Os03g35920, LOC_Os11g25100, LOC_Os09g23999, LOC_Os04g37990, LOC_Os07g44380,
LOC_Os11g03140, LOC_Os03g13110, LOC_Os04g48300, LOC_Os08g30320, LOC_Os04g55920, LOC_Os09g27720, LOC_Os06g05209, LOC_Os01g12890, LOC_Os05g11330, LOC_Os03g43460, LOC_Os08g06100, LOC_Os01g29240, LOC_Os02g10360, LOC_Os10g28680, LOC_Os10g21780, LOC_Os11g03940, LOC_Os09g34075, LOC_Os01g63060, LOC_Os07g07790, LOC_Os07g29410, LOC_Os03g42540, LOC_Os06g16820, LOC_Os12g43390, LOC_Os07g28970, LOC_Os01g01150,
LOC_Os08g05080, LOC_Os03g30470, LOC_Os08g07050, LOC_Os07g41310, LOC_Os08g05580, LOC_Os10g27120, LOC_Os01g38910, LOC_Os04g44740, LOC_Os09g15230, LOC_Os03g58320, LOC_Os03g01614, LOC_Os06g28720, LOC_Os06g41290, LOC_Os05g33230, LOC_Os02g53900, LOC_Os07g03319, LOC_Os05g05430, LOC_Os11g45380, LOC_Os08g43110, LOC_Os08g31870, LOC_Os02g18010, LOC_Os11g33960, LOC_Os07g12740, LOC_Os03g32400, LOC_Os05g05230,
LOC_Os01g03720, LOC_Os03g40160, LOC_Os04g53990, LOC_Os09g02780, LOC_Os09g33740, LOC_Os03g38130, LOC_Os01g33410, LOC_Os09g03280, LOC_Os05g17990, LOC_Os08g14660, LOC_Os05g12150, LOC_Os11g30920, LOC_Os06g43600, LOC_Os06g39440, LOC_Os10g32280, LOC_Os06g33520, LOC_Os04g28620, LOC_Os10g24940, LOC_Os04g48760, LOC_Os11g42080, LOC_Os05g27680, LOC_Os02g42460, LOC_Os10g10620, LOC_Os04g45750, LOC_Os02g46390,
LOC_Os09g17160, LOC_Os11g18340, LOC_Os06g12470, LOC_Os07g03170, LOC_Os11g41860, LOC_Os02g58370, LOC_Os06g27360, LOC_Os03g44170, LOC_Os07g25670, LOC_Os10g08540, LOC_Os11g08440, LOC_Os11g44030, LOC_Os03g22940, LOC_Os01g37770, LOC_Os03g35980, LOC_Os09g32780, LOC_Os03g51556, LOC_Os01g70310, LOC_Os05g47580, LOC_Os05g07970, LOC_Os06g01590, LOC_Os10g35180, LOC_Os05g14850, LOC_Os03g51040, LOC_Os12g15540,
LOC_Os12g10320, LOC_Os02g55340, LOC_Os02g47500, LOC_Os05g07960, LOC_Os01g62870, LOC_Os07g39080, LOC_Os01g24910, LOC_Os11g36200, LOC_Os12g42930, LOC_Os11g03600, LOC_Os03g20300, LOC_Os03g45194, LOC_Os12g31960, LOC_Os04g52690, LOC_Os03g59660, LOC_Os06g11420, LOC_Os02g07650, LOC_Os01g16450, LOC_Os01g03420, LOC_Os01g10210, LOC_Os11g33250, LOC_Os10g11702, LOC_Os12g23310, LOC_Os01g06580, LOC_Os07g48090,
LOC_Os10g08780, LOC_Os08g19150, LOC_Os07g15980, LOC_Os01g74160, LOC_Os12g43080, LOC_Os04g46110, LOC_Os10g23910, LOC_Os04g34240, LOC_Os02g17090, LOC_Os07g10160, LOC_Os11g35040, LOC_Os02g55658, LOC_Os08g02970, LOC_Os04g53640, LOC_Os01g67320, LOC_Os07g25150, LOC_Os02g37910, LOC_Os02g58720, LOC_Os03g43464, LOC_Os01g54890, LOC_Os01g23800, LOC_Os06g36390, LOC_Os07g01520, LOC_Os12g03940, LOC_Os12g01080,
LOC_Os10g22140, LOC_Os10g36610, LOC_Os07g45070, LOC_Os03g40780, LOC_Os02g30380, LOC_Os04g55170, LOC_Os11g44700, LOC_Os11g41720, LOC_Os08g11100, LOC_Os07g44460, LOC_Os01g49860, LOC_Os10g07990, LOC_Os03g52700, LOC_Os08g36994, LOC_Os12g14440, LOC_Os07g23970, LOC_Os02g10250, LOC_Os05g47940, LOC_Os11g44540, LOC_Os10g38350, LOC_Os08g39840, LOC_Os02g19720, LOC_Os03g41870, LOC_Os06g48510, LOC_Os06g12460,
LOC_Os06g30370, LOC_Os09g26580, LOC_Os08g43240, LOC_Os06g38190, LOC_Os03g55164, LOC_Os03g40840, LOC_Os05g05100, LOC_Os02g35900, LOC_Os09g36210, LOC_Os04g57530, LOC_Os05g12630, LOC_Os03g57420, LOC_Os01g63250, LOC_Os06g48280, LOC_Os12g12600, LOC_Os04g08500, LOC_Os04g47870, LOC_Os12g43430, LOC_Os08g33760, LOC_Os07g29970, LOC_Os11g47560, LOC_Os03g21590, LOC_Os03g19320, LOC_Os08g16260, LOC_Os07g07430,
LOC_Os09g09040, LOC_Os06g21220, LOC_Os07g01910, LOC_Os01g52770, LOC_Os11g05010, LOC_Os11g07922, LOC_Os08g24600, LOC_Os01g22380, LOC_Os12g38510, LOC_Os02g44980, LOC_Os11g43210, LOC_Os10g35010, LOC_Os12g28970, LOC_Os03g25440, LOC_Os03g28330, LOC_Os10g03520, LOC_Os04g39590, LOC_Os09g37240, LOC_Os10g24050, LOC_Os04g43730, LOC_Os08g35170, LOC_Os10g31560, LOC_Os12g39300, LOC_Os11g02350, LOC_Os06g37890,
LOC_Os11g01740, LOC_Os07g45410, LOC_Os11g07090, LOC_Os01g56530, LOC_Os11g19700, LOC_Os07g44550, LOC_Os10g39810, LOC_Os01g28230, LOC_Os09g35590, LOC_Os02g03140, LOC_Os05g36340, LOC_Os07g04410, LOC_Os05g01580, LOC_Os08g23880, LOC_Os07g48560, LOC_Os11g29840, LOC_Os08g06110, LOC_Os05g29150, LOC_Os05g28180, LOC_Os06g09150, LOC_Os03g59754, LOC_Os11g35540, LOC_Os03g14220, LOC_Os06g51010, LOC_Os11g44460,
LOC_Os03g25010, LOC_Os07g48710, LOC_Os05g08810, LOC_Os03g14250, LOC_Os08g26940, LOC_Os10g09140, LOC_Os08g02070, LOC_Os07g26530, LOC_Os09g13260, LOC_Os06g02690, LOC_Os06g34530, LOC_Os09g06380, LOC_Os10g38050, LOC_Os05g45450, LOC_Os04g58770, LOC_Os12g33910, LOC_Os04g26100, LOC_Os02g01890, LOC_Os11g06980, LOC_Os01g11800, LOC_Os08g30540, LOC_Os09g39510, LOC_Os01g25270, LOC_Os05g26850, LOC_Os11g47580,
LOC_Os04g40990, LOC_Os06g02670, LOC_Os04g07340, LOC_Os03g49190, LOC_Os03g26300, LOC_Os07g17689, LOC_Os12g38400, LOC_Os12g25090, LOC_Os03g18950, LOC_Os04g35730, LOC_Os11g04700, LOC_Os08g30800, LOC_Os03g10630, LOC_Os09g20730, LOC_Os04g38820, LOC_Os11g03470, LOC_Os06g13800, LOC_Os04g45590, LOC_Os01g20204, LOC_Os01g43890, LOC_Os11g43630, LOC_Os06g36840, LOC_Os07g35020, LOC_Os01g34790, LOC_Os03g22670,
LOC_Os09g32310, LOC_Os02g56890, LOC_Os09g10260, LOC_Os06g10190, LOC_Os04g48280, LOC_Os04g41570, LOC_Os09g25700, LOC_Os03g53310, LOC_Os10g23180, LOC_Os06g09717, LOC_Os01g27600, LOC_Os09g24029, LOC_Os06g48580, LOC_Os10g17650, LOC_Os06g45610
